L-threonine biosynthesis in Flagellimonas olearia

Class: Amino-acid biosynthesis. Proteins placed by automatic annotation (unreviewed entries).

Sub-pathway: L-threonine from L-aspartate
Step 1 of 5: aspartate kinase (EC 2.7.2.4). Genes: DN53_17375 (A0A444VJE5)
  L-aspartate + ATP = 4-phospho-L-aspartate + ADP [RHEA:23776]
Step 1 of 5: aspartate kinase (EC 2.7.2.4); homoserine dehydrogenase (EC 1.1.1.3). Genes: DN53_15940 (A0A444VK49), DN53_12915 (A0A444VLR0)
  L-aspartate + ATP = 4-phospho-L-aspartate + ADP [RHEA:23776]
  L-homoserine + NAD(+) = L-aspartate 4-semialdehyde + NADH + H(+) [RHEA:15757]
  L-homoserine + NADP(+) = L-aspartate 4-semialdehyde + NADPH + H(+) [RHEA:15761]
Step 2 of 5: aspartate-semialdehyde dehydrogenase (EC 1.2.1.11). Genes: asd (DN53_10370, A0A444VN92)
  L-aspartate 4-semialdehyde + phosphate + NADP(+) = 4-phospho-L-aspartate + NADPH + H(+) [RHEA:24284]
Step 4 of 5: homoserine kinase (EC 2.7.1.39). Genes: thrB (DN53_12910, A0A444VLT9)
  L-homoserine + ATP = O-phospho-L-homoserine + ADP + H(+) [RHEA:13985]
Step 5 of 5: threonine synthase (EC 4.2.3.1). Genes: DN53_12905 (A0A444VLP0)
  O-phospho-L-homoserine + H2O = L-threonine + phosphate [RHEA:10840]
